Cofactor and Prosthetic Group Biosynthesis in Herbidospora mongoliensis NBRC 105882
Subsystem of EMBL GEMs Herbidospora mongoliensis NBRC 105882, a genome-scale metabolic model of Herbidospora mongoliensis NBRC 105882. It holds 128 reactions and 141 genes.
The model file names no subsystems; reactions are grouped by the subsystem or pathway that their identifiers have in BiGG, VMH, KEGG or MetaCyc, so a group may be only a fragment of its pathway.

reaction | equation | compartment | EC | gene rule | PMID
ADCS: 4-amino-4-deoxychorismate synthase | Chorismate + L-Glutamine => 4-amino-4-deoxychorismate + L-Glutamate | cytosol | 2.6.1.85 | WP_066361163.1 and WP_066372036.1 | -
ADCL: 4-aminobenzoate synthase | 4-amino-4-deoxychorismate => 4-Aminobenzoate + H+ + Pyruvate | cytosol | 4.1.3.38 | WP_083958855.1 | -
DHPS2: Dihydropteroate synthase | 4-Aminobenzoate + 6-hydroxymethyl-dihydropterin pyrophosphate => Dihydropteroate + Diphosphate | cytosol | 2.5.1.15 | WP_066361497.1 or WP_066366318.1 | -
DHFS: Dihydrofolate synthase | ATP + Dihydropteroate + L-Glutamate => ADP + 7,8-Dihydrofolate + H+ + Phosphate | cytosol | 6.3.2.17 | WP_066376014.1 or WP_083959151.1 | -
DHFR: Dihydrofolate reductase | 7,8-Dihydrofolate + H+ + NADPH <=> NADP+ + 5,6,7,8-Tetrahydrofolate | cytosol | 1.5.1.3 | WP_066363306.1 | -
DXPS: 1-deoxy-D-xylulose 5-phosphate synthase | Glyceraldehyde 3-phosphate + H+ + Pyruvate => CO2 + 1-deoxy-D-xylulose 5-phosphate | cytosol | 2.2.1.7 | WP_066364327.1 | -
DXPRIi: 1-deoxy-D-xylulose reductoisomerase | 1-deoxy-D-xylulose 5-phosphate + H+ + NADPH => 2-C-methyl-D-erythritol 4-phosphate + NADP+ | cytosol | 1.1.1.267 | WP_066364812.1 | -
MEPCT: 2-C-methyl-D-erythritol 4-phosphate cytidylyltransferase | 2-C-methyl-D-erythritol 4-phosphate + CTP + H+ => 4-(cytidine 5'-diphospho)-2-C-methyl-D-erythritol + Diphosphate | cytosol | 2.7.7.60 | WP_066373127.1 | -
CDPMEK: 4-(cytidine 5'-diphospho)-2-C-methyl-D-erythritol kinase | 4-(cytidine 5'-diphospho)-2-C-methyl-D-erythritol + ATP => 2-phospho-4-(cytidine 5'-diphospho)-2-C-methyl-D-erythritol + ADP + H+ | cytosol | 2.7.1.148 | WP_083958785.1 | -
MECDPS: 2-C-methyl-D-erythritol 2,4-cyclodiphosphate synthase | 2-phospho-4-(cytidine 5'-diphospho)-2-C-methyl-D-erythritol => 2-C-methyl-D-erythritol 2,4-cyclodiphosphate + CMP | cytosol | 4.6.1.12 | WP_066368793.1 | -
MECDPDH2: 2C-methyl-D-erythritol 2,4 cyclodiphosphate dehydratase | 2-C-methyl-D-erythritol 2,4-cyclodiphosphate + NADH => 1-hydroxy-2-methyl-2-(E)-butenyl 4-diphosphate + H2O + NAD+ | cytosol | - | WP_066364814.1 | -
DMPPS: 1-hydroxy-2-methyl-2-(E)-butenyl 4-diphosphate reductase (dmpp) | H+ + 1-hydroxy-2-methyl-2-(E)-butenyl 4-diphosphate + NADH => Dimethylallyl diphosphate + H2O + NAD+ | cytosol | 1.17.1.2 | WP_066362012.1 or WP_066371524.1 | -
DMATT: Dimethylallyltranstransferase | Dimethylallyl diphosphate + Isopentenyl diphosphate => Geranyl diphosphate + Diphosphate | cytosol | 2.5.1.1 | WP_066362607.1 or WP_066375059.1 | -
GRTT: Geranyltranstransferase | Geranyl diphosphate + Isopentenyl diphosphate => Farnesyl diphosphate + Diphosphate | cytosol | 2.5.1.10 | WP_066362607.1 or WP_066371575.1 | -
OCTDPS: Octaprenyl pyrophosphate synthase | Farnesyl diphosphate + 5 Isopentenyl diphosphate => All-trans-Octaprenyl diphosphate + 5 Diphosphate | cytosol | 2.5.1.90 | - | -
DHNAOT: 1,4-dihydroxy-2-naphthoate octaprenyltransferase | 1,4-Dihydroxy-2-naphthoate + All-trans-Octaprenyl diphosphate => 2-Demethylmenaquinone 8 + CO2 + H+ + Diphosphate | cytosol | - | WP_066364992.1 | -
AMMQT8_2: S-adenosylmethione:2-demethylmenaquinone methyltransferase | 2-Demethylmenaquinone 8 + S-Adenosyl-L-methionine => S-Adenosyl-L-homocysteine + H+ + Menaquinone 8 | cytosol | - | WP_066360501.1 or WP_066376521.1 | -
IPDDI: Isopentenyl-diphosphate D-isomerase | Isopentenyl diphosphate <=> Dimethylallyl diphosphate | cytosol | 5.3.3.2 | WP_066370477.1 or WP_066375678.1 | -
IPDPS: 1-hydroxy-2-methyl-2-(E)-butenyl 4-diphosphate reductase (ipdp) | H+ + 1-hydroxy-2-methyl-2-(E)-butenyl 4-diphosphate + NADH => H2O + Isopentenyl diphosphate + NAD+ | cytosol | 1.17.1.2 | WP_066362012.1 or WP_066371524.1 | -
PDX5PS: Pyridoxine 5'-phosphate synthase | 1-deoxy-D-xylulose 5-phosphate + NAD+ + O-Phospho-4-hydroxy-L-threonine => CO2 + H+ + 2 H2O + NADH + Pyridoxine 5'-phosphate + Phosphate | cytosol | - | - | -
PDX5POi: Pyridoxine 5'-phosphate oxidase | O2 + Pyridoxine 5'-phosphate => Hydrogen peroxide + Pyridoxal 5'-phosphate | cytosol | 1.4.3.5 | WP_066368854.1 | -
ALATA_D2: D-alanine transaminase | D-Alanine + Pyridoxal 5'-phosphate => Pyridoxamine 5'-phosphate + Pyruvate | cytosol | - | WP_066361791.1 | -
HYPOE: Hypothetical enyme | H2O + Pyridoxamine 5'-phosphate => Phosphate + Pyridoxamine | cytosol | 3.1.3.74 | WP_066361678.1 | -
PYAM5PO: Pyridoxamine 5'-phosphate oxidase | H2O + O2 + Pyridoxamine 5'-phosphate => Hydrogen peroxide + Ammonium + Pyridoxal 5'-phosphate | cytosol | 1.4.3.5 | WP_066368854.1 | -
ALATA_L2: Alanine transaminase | L-Alanine + Pyridoxal 5'-phosphate => Pyridoxamine 5'-phosphate + Pyruvate | cytosol | - | WP_066361791.1 | -
PYDXPP: Pyridoxal 5-phosphate phosphatase | H2O + Pyridoxal 5'-phosphate => Phosphate + Pyridoxal | cytosol | 3.1.3.74 | WP_066360118.1 or WP_066361678.1 | -
PYDXK: Pyridoxal kinase | ATP + Pyridoxal => ADP + H+ + Pyridoxal 5'-phosphate | cytosol | 2.7.1.35 | - | -
PDXPP: Pyridoxine 5-phosphate phosphatase | H2O + Pyridoxine 5'-phosphate => Phosphate + Pyridoxine | cytosol | 3.1.3.74 | WP_066360118.1 or WP_066361678.1 | -
THZPSN: Thiazole phosphate synthesis | ATP + L-Cysteine + 1-deoxy-D-xylulose 5-phosphate + L-Tyrosine => 4-Methyl-5-(2-phosphoethyl)-thiazole + L-Alanine + AMP + CO2 + H+ + H2O + Diphosphate + 4-Hydroxy-benzyl alcohol | cytosol | - | WP_066362267.1 or WP_066362608.1 | -
TMPPP: Thiamine-phosphate diphosphorylase | 2-Methyl-4-amino-5-hydroxymethylpyrimidine diphosphate + 4-Methyl-5-(2-phosphoethyl)-thiazole + H+ => Diphosphate + Thiamin monophosphate | cytosol | 2.5.1.3 | WP_066362263.1 or WP_066362893.1 | -
TMPK: Thiamine-phosphate kinase | ATP + Thiamin monophosphate => ADP + Thiamine diphosphate | cytosol | 2.7.4.16 | WP_066362290.1 or WP_066362889.1 or WP_083958047.1 | -
OXGDC2: 2-oxoglutarate decarboxylase | 2-Oxoglutarate + H+ + Thiamine diphosphate => CO2 + Succinate semialdehyde-thiamin diphosphate anion | cytosol | 4.1.1.71 | WP_066369853.1 | -
SHCHCS2: 2-succinyl-6-hydroxy-2,4-cyclohexadiene 1-carboxylate synthase | Isochorismate + Succinate semialdehyde-thiamin diphosphate anion => 2-Succinyl-6-hydroxy-2,4-cyclohexadiene-1-carboxylate + Pyruvate + Thiamine diphosphate | cytosol | - | WP_066369853.1 | -
SUCBZS: O-succinylbenzoate-CoA synthase | 2-Succinyl-6-hydroxy-2,4-cyclohexadiene-1-carboxylate => H2O + O-Succinylbenzoate | cytosol | 4.2.1.113 | WP_066368604.1 or WP_066370424.1 | -
SUCBZL: O-succinylbenzoate-CoA ligase | ATP + CoA + O-Succinylbenzoate => AMP + Diphosphate + O-Succinylbenzoyl-CoA | cytosol | 6.2.1.26 | WP_066367275.1 or WP_066369854.1 | -
NPHS: Naphthoate synthase | O-Succinylbenzoyl-CoA => CoA + 1,4-Dihydroxy-2-naphthoate | cytosol | 4.1.3.36 | WP_066373784.1 | -
THMDP: Acidphosphatase | 2 H2O + Thiamine diphosphate => H+ + 2 Phosphate + Thiamin | cytosol | 3.1.3.2 | WP_083958888.1 | -
TMK: Thiamine kinase | ATP + Thiamin => ADP + H+ + Thiamin monophosphate | cytosol | 2.7.1.89 | WP_066370141.1 | -
GLUTRS: Glutamyl-tRNA synthetase | ATP + L-Glutamate + TRNA (Glu) => AMP + L-Glutamyl-tRNA(Glu) + Diphosphate | cytosol | 6.1.1.24 | WP_083958162.1 | -
GLUTRR: Glutamyl-tRNA reductase | L-Glutamyl-tRNA(Glu) + H+ + NADPH => L-Glutamate 1-semialdehyde + NADP+ + TRNA (Glu) | cytosol | 1.2.1.70 | WP_066360913.1 | -
G1SAT: Glutamate-1-semialdehyde aminotransferase | L-Glutamate 1-semialdehyde <=> 5-Amino-4-oxopentanoate | cytosol | 5.4.3.8 | WP_066360920.1 or WP_066364055.1 or WP_066368366.1 | -
PPBNGS: Porphobilinogen synthase | 2 5-Amino-4-oxopentanoate => H+ + 2 H2O + Porphobilinogen | cytosol | 4.2.1.24 | WP_066360917.1 | -
HMBS: Hydroxymethylbilane synthase | H2O + 4 Porphobilinogen => Hydroxymethylbilane + 4 Ammonium | cytosol | 4.3.1.8 | WP_066361217.1 | -
UPP3S: Uroporphyrinogen-III synthase | Hydroxymethylbilane => H2O + Uroporphyrinogen III | cytosol | 4.2.1.75 | WP_083957994.1 | -
UPP3MT: Uroporphyrinogen methyltransferase | 2 S-Adenosyl-L-methionine + Uroporphyrinogen III => 2 S-Adenosyl-L-homocysteine + Dihydrosirohydrochlorin + H+ | cytosol | 2.1.1.107 | WP_066363555.1 | -
SHCHD2: Sirohydrochlorin dehydrogenase (NAD) | Dihydrosirohydrochlorin + NAD+ => H+ + NADH + Sirohydrochlorin | cytosol | 1.3.1.76 | WP_066363555.1 | -
SHCHF: Sirohydrochlorin ferrochelatase | Fe2+ + Sirohydrochlorin => 3 H+ + Siroheme | cytosol | 4.99.1.4 | WP_066363555.1 | -
SHCHD3 | Dihydrosirohydrochlorin + NAD+ => H+ + NADH + Sirohydrochlorin 2 | cytosol | - | WP_066363555.1 | -
UPPDC1: Uroporphyrinogen decarboxylase (uroporphyrinogen III) | 4 H+ + Uroporphyrinogen III => 4 CO2 + Coproporphyrinogen III | cytosol | 4.1.1.37 | WP_083958278.1 | -
CPPPGO: Coproporphyrinogen oxidase (O2 required) | Coproporphyrinogen III + 2 H+ + O2 => 2 CO2 + 2 H2O + Protoporphyrinogen IX | cytosol | 1.3.3.3 | WP_066361659.1 or WP_066365299.1 | -
PPPGO: Protoporphyrinogen oxidase (aerobic) | 1.5 O2 + Protoporphyrinogen IX => 3 H2O + Protoporphyrin | cytosol | 1.3.3.4 | WP_066364292.1 or WP_066373249.1 | -
FCLT: Ferrochelatase | Fe2+ + Protoporphyrin => 2 H+ + Protoheme | cytosol | 4.99.1.1 | WP_066364402.1 | -
OHPBAT: O-Phospho-4-hydroxy-L-threonine:2-oxoglutarate aminotransferase | L-Glutamate + 2-Oxo-3-hydroxy-4-phosphobutanoate <=> 2-Oxoglutarate + O-Phospho-4-hydroxy-L-threonine | cytosol | 2.6.1.52 | WP_066368850.1 | -
4HTHRS: 4-Hydroxy-L-threonine synthase | H2O + O-Phospho-4-hydroxy-L-threonine => 4-Hydroxy-L-threonine + Phosphate | cytosol | 4.2.3.1 | WP_066373603.1 | -
AMMQLT8: S-adenosylmethione:2-demthylmenaquinole methyltransferase (menaquinone 8) | 2-Demethylmenaquinol 8 + S-Adenosyl-L-methionine => S-Adenosyl-L-homocysteine + H+ + Menaquinol 8 | cytosol | 2.1.1.163 | WP_066371184.1 or WP_066376521.1 | -
ASP1DC: Aspartate 1-decarboxylase | L-Aspartate + H+ => Beta-Alanine + CO2 | cytosol | 4.1.1.15 | WP_066366284.1 | -
PANTS: Pantothenate synthase | Beta-Alanine + ATP + (R)-Pantoate => AMP + H+ + (R)-Pantothenate + Diphosphate | cytosol | 6.3.2.1 | WP_066366286.1 | -
PNTK: Pantothenate kinase | ATP + (R)-Pantothenate => D-4'-Phosphopantothenate + ADP + H+ | cytosol | 2.7.1.33 | WP_066366281.1 or WP_083958622.1 | -
PPNCL2: Phosphopantothenate-cysteine ligase | D-4'-Phosphopantothenate + CTP + L-Cysteine => N-((R)-4-Phosphopantothenoyl)-L-cysteine + CMP + H+ + Diphosphate | cytosol | 6.3.2.5 | WP_066362233.1 or WP_066371476.1 or WP_066374919.1 | -
PPCDC: Phosphopantothenoylcysteine decarboxylase | N-((R)-4-Phosphopantothenoyl)-L-cysteine + H+ => CO2 + Pantetheine 4'-phosphate | cytosol | 4.1.1.36 | WP_066362233.1 or WP_066371476.1 or WP_066374919.1 | -
PTPATi: Pantetheine-phosphate adenylyltransferase | ATP + H+ + Pantetheine 4'-phosphate => Dephospho-CoA + Diphosphate | cytosol | 2.7.7.3 | WP_066362898.1 | -
DPCOAK: Dephospho-CoA kinase | ATP + Dephospho-CoA => ADP + CoA + H+ | cytosol | 2.7.1.24 | WP_066362575.1 | -
ASPO5: L-aspartate oxidase | L-Aspartate + Fumarate => H+ + Iminoaspartate + Succinate | cytosol | 1.5.99 | WP_066366283.1 | -
QULNS: Quinolinate synthase | Dihydroxyacetone phosphate + Iminoaspartate => 2 H2O + Phosphate + Quinolinate | cytosol | 2.5.1.72 | WP_083958105.1 | -
NNDPR: Nicotinate-nucleotide diphosphorylase (carboxylating) | 2 H+ + 5-Phospho-alpha-D-ribose 1-diphosphate + Quinolinate => CO2 + Nicotinate D-ribonucleotide + Diphosphate | cytosol | 2.4.2.19 | - | -
BTS2: Biotin synthase (ala-L producing) | L-Cysteine + Dethiobiotin => L-Alanine + Biotin + 2 H+ | cytosol | - | WP_066362665.1 | -
BTS3r: Biotin synthase | Dethiobiotin + 2 Sulfur <=> Biotin + Hydrogen sulfide | cytosol | 2.8.1.6 | WP_066362665.1 | -
CBIAT: Cobinamide adenyltransferase | ATP + Cobinamide + H+ <=> Adenosyl cobinamide + Inorganic triphosphate | cytosol | 2.5.1.17 | WP_066368382.1 | -
CBLAT: Cob(I)alamin adenosyltransferase | ATP + Cob(I)alamin + H+ <=> Adenosylcobalamin + Inorganic triphosphate | cytosol | 2.5.1.17 | WP_066368382.1 | -
CBIAT_DELETE: Cobinamide adenyltransferase | ATP + Cobinamide + H2O => Adenosyl cobinamide + Phosphate + Diphosphate | cytosol | - | - | -
CBLAT_DELETE: Cob(I)alamin adenosyltransferase | ATP + Cob(I)alamin + H2O => Adenosylcobalamin + Phosphate + Diphosphate | cytosol | 2.5.1.17 | - | -
CPMPS: Cyclic pyranopterin monophosphate synthase | GTP + H2O => Cyclic pyranopterin monophosphate + Diphosphate | cytosol | 4.1.99.18 | (WP_066366061.1 and WP_066373900.1) or (WP_066368207.1 and WP_066373900.1) or (WP_066373900.1 and WP_083958629.1) | -
MPTS: Molybdopterin synthase | Cyclic pyranopterin monophosphate + Cu2+ + 2 MoaD Protein with thiocarboxylate => 5 H+ + 2 MoaD Protein with carboxylate + Molybdopterin | cytosol | - | - | -
MPTSS: Molybdopterin synthase sulfurylase | ATP + H+ + MoaD Protein with carboxylate => MoaD Protein with bound AMP + Diphosphate | cytosol | - | WP_066364347.1 or WP_083959138.1 | -
MOADSUx: MoaD sulfuration (nadh, assumed) | IscS with bound sulfur + MoaD Protein with bound AMP + NADH => AMP + IscS sulfur acceptor protein + MoaD Protein with thiocarboxylate + NAD+ | cytosol | - | - | -
ICYSDS: ISC Cysteine desulfuration | L-Cysteine + IscS sulfur acceptor protein => L-Alanine + IscS with bound sulfur | cytosol | - | WP_066370184.1 or WP_083958156.1 | -
MPTAT: Molybdopterin adenylyltransferase | ATP + H+ + Molybdopterin => Adenylated molybdopterin + Diphosphate | cytosol | 2.7.7.75 | WP_066373902.1 | -
BMOCOS: Bis-molybdenum cofactor synthase | Molybdenum cofactor + Adenylated molybdopterin => AMP + Bis-molybdenum cofactor + Cu2+ | cytosol | - | WP_066374049.1 | -
BMOGDS1: Bis-molybdopterin guanine dinucleotide synthase (single GDP) | Bis-molybdenum cofactor + GTP + H+ => Bis-molybdopterin mono-guanine dinucleotide + Diphosphate | cytosol | - | WP_066364026.1 | -
BMOGDS2: Bis-molybdopterin guanine dinucleotide synthase | Bis-molybdopterin mono-guanine dinucleotide + GTP + H+ => Bis-molybdopterin guanine dinucleotide + Diphosphate | cytosol | - | WP_066364026.1 | -
MOCOS: Molybdenum cofactor synthase | 2 H+ + Molybdate + Adenylated molybdopterin => AMP + Cu2+ + H2O + Molybdenum cofactor | cytosol | - | WP_066374049.1 | -
DB4PS: 3,4-Dihydroxy-2-butanone-4-phosphate synthase | D-Ribulose 5-phosphate => 3,4-dihydroxy-2-butanone 4-phosphate + Formate + H+ | cytosol | 4.1.99.12 | - | -
RBFSa: Riboflavin synthase | 4-(1-D-Ribitylamino)-5-aminouracil + 3,4-dihydroxy-2-butanone 4-phosphate => 6,7-Dimethyl-8-(1-D-ribityl)lumazine + 2 H2O + Phosphate | cytosol | 2.5.1.78 | WP_066362207.1 and WP_066362210.1 | -
RBFSb: Riboflavin synthase | 2 6,7-Dimethyl-8-(1-D-ribityl)lumazine => 4-(1-D-Ribitylamino)-5-aminouracil + Riboflavin | cytosol | 2.5.1.9 | WP_066362207.1 and WP_066362210.1 | -
RBFK: Riboflavin kinase | ATP + Riboflavin => ADP + FMN + H+ | cytosol | 2.7.1.26 | WP_066365857.1 or WP_066368330.1 or WP_066370933.1 | -
FMNAT: FMN adenylyltransferase | ATP + FMN + H+ => FAD + Diphosphate | cytosol | 2.7.7.2 | WP_066365857.1 or WP_066370933.1 | -
FMNRx: FMN reductase | FMN + H+ + NADH => Reduced FMN + NAD+ | cytosol | 1.5.1.42 | WP_066361736.1 or WP_066362253.1 or WP_066362710.1 or WP_066375096.1 | -
FMNRx2: FMN reductase | FMN + H+ + NADPH => Reduced FMN + NADP+ | cytosol | 1.5.1.39 | WP_066362253.1 or WP_066362710.1 or WP_066375096.1 | -
DXYLK: 1-Deoxy-D-xylulose kinase | ATP + 1-deoxy-D-xylulose => ADP + 1-deoxy-D-xylulose 5-phosphate + H+ | cytosol | 2.7.1 | WP_066360586.1 or WP_066375426.1 | -
E4PD: Erythrose 4-phosphate dehydrogenase | D-Erythrose 4-phosphate + H2O + NAD+ <=> 4-Phospho-D-erythronate + 2 H+ + NADH | cytosol | 1.2.1.72 | - | -
PERD: Erythronate 4-phosphate (4per) dehydrogenase | 4-Phospho-D-erythronate + NAD+ <=> H+ + NADH + 2-Oxo-3-hydroxy-4-phosphobutanoate | cytosol | 1.1.1.290 | WP_066365943.1 | -
FADRx: FAD reductase | FAD + H+ + NADH => FADH2 + NAD+ | cytosol | 1.5.1.45 | WP_066363806.1 or WP_066370934.1 | -
GTHOr: Glutathione oxidoreductase | Oxidized glutathione + H+ + NADPH <=> 2 Reduced glutathione + NADP+ | cytosol | 1.8.1.7 | - | -
FALGTHLs: Formaldehyde glutathione ligase (spontaneous) | Formaldehyde + Reduced glutathione <=> Hydroxymethylglutathione | cytosol | 4.4.1.22 | none (spontaneous) | -
FALDH2: Formaldehyde dehydrogenase | Hydroxymethylglutathione + NAD+ <=> S-Formylglutathione + H+ + NADH | cytosol | 1.1.1, 1.1.1.284 | WP_066362731.1 or WP_083958530.1 | -
SFGTHi: S-Formylglutathione hydralase | S-Formylglutathione + H2O => Formate + Reduced glutathione + H+ | cytosol | 3.1.2.12 | WP_066361529.1 | -
GTHRDHpp: Glutathione hydralase (periplasmic) | Reduced glutathione + H2O => Cys-Gly + L-Glutamate | periplasm | 3.4.19, 3.4.19.13 | WP_066373095.1 | -
GTPCI: GTP cyclohydrolase I | GTP + H2O => 2-Amino-4-hydroxy-6-(erythro-1,2,3-trihydroxypropyl)dihydropteridine triphosphate + Formate + H+ | cytosol | 3.5.4.16 | WP_066366319.1 | -
DNTPPA: Dihydroneopterin triphosphate pyrophosphatase | 2-Amino-4-hydroxy-6-(erythro-1,2,3-trihydroxypropyl)dihydropteridine triphosphate + H2O => Dihydroneopterin monophosphate + H+ + Diphosphate | cytosol | 3.6.1.67 | WP_066370053.1 or WP_066371504.1 or WP_083958221.1 or WP_083958931.1 | -
DNMPPA: Dihydroneopterin monophosphate dephosphorylase | Dihydroneopterin monophosphate + H2O => Dihydroneopterin + Phosphate | cytosol | 3.6.1.- | WP_066362333.1 or WP_066370053.1 | -
DHNPA2r: Dihydroneopterin aldolase reversible | Dihydroneopterin <=> 6-hydroxymethyl dihydropterin + Glycolaldehyde | cytosol | 4.1.2.25 | WP_066366314.1 | -
HPPK2: 6-hydroxymethyl-dihydropterin pyrophosphokinase | 6-hydroxymethyl dihydropterin + ATP => 6-hydroxymethyl-dihydropterin pyrophosphate + AMP + H+ | cytosol | 2.7.6.3 | WP_083958450.1 | -
GTPCII2: GTP cyclohydrolase II (25drapp) | GTP + 3 H2O => 2,5-Diamino-6-(ribosylamino)-4-(3H)-pyrimidinone 5'-phosphate + Formate + 2 H+ + Diphosphate | cytosol | 3.5.4.25 | - | -
DHPPDA2: Diaminohydroxyphosphoribosylaminopryrimidine deaminase (25drapp) | 2,5-Diamino-6-(ribosylamino)-4-(3H)-pyrimidinone 5'-phosphate + H+ + H2O => 5-Amino-6-(5'-phosphoribosylamino)uracil + Ammonium | cytosol | 3.5.4.26 | WP_066362602.1 | -
APRAUR: 5-amino-6-(5-phosphoribosylamino)uracil reductase | 5-Amino-6-(5'-phosphoribosylamino)uracil + H+ + NADPH => 5-Amino-6-(5'-phosphoribitylamino)uracil + NADP+ | cytosol | 1.1.1.193 | WP_066362602.1 or WP_083958324.1 | -
PMDPHT: Pyrimidine phosphatase | 5-Amino-6-(5'-phosphoribitylamino)uracil + H2O => 4-(1-D-Ribitylamino)-5-aminouracil + Phosphate | cytosol | 3.1.3.- | - | -
GTPDPK: GTP diphosphokinase | ATP + GTP => AMP + Guanosine 3'-diphosphate 5'-triphosphate + H+ | cytosol | 2.7.6.5 | WP_066372637.1 | -
GDPTPDP: Guanosine 3'-diphosphate 5'-triphosphate 3'-diphosphatase | Guanosine 3'-diphosphate 5'-triphosphate + H2O => GTP + Diphosphate | cytosol | 3.1.7.2 | WP_066371711.1 | -
GTPDPDP: Guanosine-5'-triphosphate,3'-diphosphate diphosphatase | Guanosine 3'-diphosphate 5'-triphosphate + H2O => H+ + Phosphate + Guanosine 3',5'-bis(diphosphate) | cytosol | 3.6.1.40 | WP_066371971.1 | -
PPGPPDP: Guanosine-3',5'-bis(diphosphate) 3'-diphosphatase | H2O + Guanosine 3',5'-bis(diphosphate) => GDP + Diphosphate | cytosol | 3.1.7.2 | WP_066371711.1 | -
HETZK: Hydroxyethylthiazole kinase | 4-Methyl-5-(2-hydroxyethyl)-thiazole + ATP => 4-Methyl-5-(2-phosphoethyl)-thiazole + ADP + H+ | cytosol | 2.7.1.50 | WP_066363806.1 | -
HMPK1: Hydroxymethylpyrimidine kinase (ATP) | 4-Amino-5-hydroxymethyl-2-methylpyrimidine + ATP => 4-Amino-2-methyl-5-phosphomethylpyrimidine + ADP + H+ | cytosol | 2.7.1.49 | WP_066362893.1 or WP_083959045.1 | -
PMPK: Phosphomethylpyrimidine kinase | 4-Amino-2-methyl-5-phosphomethylpyrimidine + ATP => 2-Methyl-4-amino-5-hydroxymethylpyrimidine diphosphate + ADP | cytosol | 2.7.4.7 | WP_066362893.1 | -
ICHORS: Isochorismate synthase | Chorismate <=> Isochorismate | cytosol | 5.4.4.2 | WP_066370421.1 or WP_066373786.1 | -
ICHORT: Isochorismatase | H2O + Isochorismate => 2,3-Dihydro-2,3-dihydroxybenzoate + Pyruvate | cytosol | 3.3.2.1 | WP_066362971.1 | -
DHBD: 2,3-dihydro-2,3-dihydroxybenzoate dehydrogenase | 2,3-Dihydro-2,3-dihydroxybenzoate + NAD+ <=> 2,3-Dihydroxybenzoate + H+ + NADH | cytosol | 1.3.1.28 | WP_066362108.1 or WP_066362972.1 | -
DHBS: 2,3-dihydroxybenzoate adenylate synthase | 2,3-Dihydroxybenzoate + ATP + H+ => (2,3-Dihydroxybenzoyl)adenylate + Diphosphate | cytosol | 2.7.7.58 | WP_083958206.1 | -
ENTCS: Enterochelin synthase | 3 (2,3-Dihydroxybenzoyl)adenylate + 3 L-seryl-AMP => 6 AMP + Enterochelin + 9 H+ | cytosol | - | WP_066365985.1 or WP_066368532.1 | -
MOHMT: 3-methyl-2-oxobutanoate hydroxymethyltransferase | 3-Methyl-2-oxobutanoate + H2O + 5,10-Methylenetetrahydrofolate => 2-Dehydropantoate + 5,6,7,8-Tetrahydrofolate | cytosol | 2.1.2.11 | WP_066365807.1 | -
DPR: 2-dehydropantoate 2-reductase | 2-Dehydropantoate + H+ + NADPH => NADP+ + (R)-Pantoate | cytosol | 1.1.1.169 | WP_066363697.1 or WP_066363865.1 or WP_066366207.1 | -
NADDP: NAD diphosphatase | H2O + NAD+ => AMP + 2 H+ + NMN | cytosol | 3.6.1.9 | WP_066362805.1 or WP_066371916.1 | -
NMNAT: Nicotinamide-nucleotide adenylyltransferase | ATP + H+ + NMN => NAD+ + Diphosphate | cytosol | 2.7.7.18 | WP_066361890.1 or WP_066371308.1 | -
NADK: NAD kinase | ATP + NAD+ => ADP + H+ + NADP+ | cytosol | 2.7.1.23 | WP_066360147.1 or WP_066367998.1 or WP_066373078.1 | -
NADN: NAD nucleosidase | H2O + NAD+ => ADPribose + H+ + Nicotinamide | cytosol | 3.5.1.- | - | -
NNAM: Nicotinamidase | H2O + Nicotinamide => Nicotinate + Ammonium | cytosol | 3.5.1.19 | WP_066363227.1 or WP_066373362.1 | -
NADS1: NAD synthase (nh3) | ATP + Deamino-NAD+ + Ammonium => AMP + H+ + NAD+ + Diphosphate | cytosol | 6.3.1.5 | WP_066365824.1 | -
RNMK: Ribosylnicotinamide kinase | ATP + N Ribosylnicotinamide C11H15N2O5 => ADP + H+ + NMN | cytosol | 2.7.1.22 | WP_066361890.1 or WP_066365957.1 | -
SERASr: (L-seryl)adenylate synthase | ATP + H+ + L-Serine <=> Diphosphate + L-seryl-AMP | cytosol | - | WP_083958064.1 | -

Genes: WP_066373603.1, WP_083958855.1, WP_066361163.1, WP_066372036.1, WP_066361791.1, WP_066371184.1, WP_066376521.1, WP_066360501.1, WP_066362602.1, WP_083958324.1, WP_066366284.1, WP_066366283.1, WP_066374049.1, WP_066364026.1, WP_066362665.1, WP_066368382.1, WP_083958785.1, WP_066366061.1, WP_066373900.1, WP_066368207.1, WP_083958629.1, WP_066361659.1, WP_066365299.1, WP_066362108.1, WP_066362972.1, WP_083958206.1, WP_066363306.1, WP_066376014.1, WP_083959151.1, WP_066364992.1, WP_066366314.1, WP_066361497.1, WP_066366318.1, WP_066362607.1, WP_066375059.1, WP_066362012.1, WP_066371524.1, WP_066362333.1, WP_066370053.1, WP_066371504.1, WP_083958221.1, WP_083958931.1, WP_066362575.1, WP_066363697.1, WP_066363865.1, WP_066366207.1, WP_066364812.1, WP_066364327.1, WP_066360586.1, WP_066375426.1, WP_066365985.1, WP_066368532.1, WP_066363806.1, WP_066370934.1, WP_066362731.1, WP_083958530.1, WP_066364402.1, WP_066365857.1, WP_066370933.1, WP_066361736.1, WP_066362253.1, WP_066362710.1, WP_066375096.1, WP_066360920.1, WP_066364055.1, WP_066368366.1, WP_066371711.1, WP_066360913.1, WP_083958162.1, WP_066371575.1, WP_066373095.1, WP_066366319.1, WP_066371971.1, WP_066372637.1, WP_066361217.1, WP_066362893.1, WP_083959045.1, WP_083958450.1, WP_066361678.1, WP_066370421.1, WP_066373786.1, WP_066362971.1, WP_066370184.1, WP_083958156.1, WP_066370477.1, WP_066375678.1, WP_066364814.1, WP_066368793.1, WP_066373127.1, WP_066365807.1, WP_066373902.1, WP_066364347.1, WP_083959138.1, WP_066362805.1, WP_066371916.1, WP_066360147.1, WP_066367998.1, WP_066373078.1, WP_066365824.1, WP_066361890.1, WP_066371308.1, WP_066363227.1, WP_066373362.1, WP_066373784.1, WP_066368850.1, WP_066369853.1, WP_066366286.1, WP_066368854.1, WP_066360118.1, WP_066365943.1, WP_066366281.1, WP_083958622.1, WP_066360917.1, WP_066362233.1, WP_066371476.1, WP_066374919.1, WP_066364292.1, WP_066373249.1, WP_066362898.1, WP_083958105.1, WP_066368330.1, WP_066362207.1, WP_066362210.1, WP_066365957.1, WP_083958064.1, WP_066361529.1, WP_066363555.1, WP_066367275.1, WP_066369854.1, WP_066368604.1, WP_066370424.1, WP_083958888.1, WP_066362267.1, WP_066362608.1, WP_066370141.1, WP_066362290.1, WP_066362889.1, WP_083958047.1, WP_066362263.1, WP_083957994.1, WP_083958278.1